Organism: Alienimonas californiensis. Proteins placed by automatic annotation (unreviewed entries).

Sub-pathway: (S)-malate from fumarate
Step 1 of 1: fumarate hydratase (EC 4.2.1.2). Genes: fumC (CA12_01380, A0A517P3W7)
  (S)-malate = fumarate + H2O [RHEA:12460]

Sub-pathway: isocitrate from oxaloacetate
Step 1 of 2: citrate synthase (unknown stereospecificity) (EC 2.3.3.16); citrate (Si)-synthase (EC 2.3.3.1). Genes: citZ (CA12_00670, A0A517P3Q4)
  oxaloacetate + acetyl-CoA + H2O = citrate + CoA + H(+) [RHEA:16845]
Step 2 of 2: aconitate hydratase (EC 4.2.1.3). Genes: acoA (CA12_34980, A0A517PDB9)
  citrate = D-threo-isocitrate [RHEA:10336]

Sub-pathway: succinate from succinyl-CoA (ligase route)
Step 1 of 1: succinate--CoA ligase (ADP-forming) (EC 6.2.1.5); succinate--CoA ligase (GDP-forming) (EC 6.2.1.4). Genes: sucD (CA12_41410, A0A517PF48), sucC (CA12_41420, A0A517PF72)
  succinate + ATP + CoA = succinyl-CoA + ADP + phosphate [RHEA:17661]
  GTP + succinate + CoA = succinyl-CoA + GDP + phosphate [RHEA:22120]

Pathway: tricarboxylic acid cycle (carbohydrate metabolism) in Alienimonas californiensis.
